MapMan bin: RNA processing > pre-RNA splicing > U2-type-intron-specific major spliceosome > U1/U2/U4/U5-associated Sm accessory ribonucleoprotein complex > component Sm-E
Species: Arabidopsis thaliana
Database: MapMan bin assignment (MapMan store resource 532)
Identifier: 16.1.1.6.5
Parent bin: RNA processing > pre-RNA splicing > U2-type-intron-specific major spliceosome > U1/U2/U4/U5-associated Sm accessory ribonucleoprotein complex

Genes assigned to this bin (2):
- AT4G30330 (Small nuclear ribonucleoprotein family protein)
- AT2G18740 (Small nuclear ribonucleoprotein family protein)
